Organism: Penicillium arizonense. Proteins placed by automatic annotation (unreviewed entries).

Other members. Genes: PENARI_c022G06887 (A0A1F5L8U3), PENARI_c004G07692 (A0A1F5LQG8), PENARI_c003G08963 (A0A1F5LSZ6)

Pathway: protein sumoylation (protein modification) in Penicillium arizonense.
